Protein modification > targeting peptide maturation > endomembrane system > SPC endoplasmic signal peptidase complex > catalytic component SEC11
Helianthus annuus, MapMan bin assignment (PLAZA 5.0)

Identifier: 18.11.1.1.1
Parent bin: Protein modification > targeting peptide maturation > endomembrane system > SPC endoplasmic signal peptidase complex

Genes assigned to this bin (5):
- HanXRQChr16g0500451
- HanXRQChr09g0274991
- HanXRQChr10g0280961
- HanXRQChr01g0028551
- HanXRQChr13g0388121
